# RNA biosynthesis > organelle machinery > RNA polymerase activities > plastid-encoded RNA polymerase (PEP) complex > regulatory co-factor components > FSD2-interacting component PRDA1

Organism: Aquilegia oxysepala
Source: MapMan bin assignment (PLAZA 5.0)

Genes assigned to this bin (1):
- Aqoxy2G03962

Identifier: 15.6.1.2.3.10
Parent bin: RNA biosynthesis > organelle machinery > RNA polymerase activities > plastid-encoded RNA polymerase (PEP) complex > regulatory co-factor components
